Regulon: 676751516 targets (part 1 of 3)
Species: Sisymbrium irio
Database: PlantRegMap
Method: promoter scan with the factor's binding motif, no further support

Genes with the motif in their promoter (5987):
676695144, 676695156, 676695164, 676695168, 676695176, 676695188, 676695210, 676695232, 676695258, 676695264, 676695272, 676695278, 676695320, 676695322, 676695328, 676695332, 676695380, 676695394, 676695416, 676695422, 676695430, 676695434, 676695440, 676695458, 676695478,
676695482, 676695484, 676695488, 676695506, 676695514, 676695520, 676695522, 676695530, 676695538, 676695548, 676695550, 676695560, 676695564, 676695576, 676695590, 676695614, 676695630, 676695640, 676695650, 676695654, 676695664, 676695684, 676695690, 676695692, 676695698,
676695708, 676695710, 676695724, 676695754, 676695758, 676695766, 676695774, 676695782, 676695798, 676695804, 676695808, 676695810, 676695816, 676695822, 676695834, 676695860, 676695874, 676695892, 676695902, 676695908, 676695922, 676695926, 676695930, 676695932, 676695984,
676695990, 676695996, 676696000, 676696016, 676696022, 676696032, 676696034, 676696042, 676696056, 676696078, 676696086, 676696090, 676696100, 676696112, 676696114, 676696122, 676696124, 676696134, 676696136, 676696150, 676696164, 676696166, 676696182, 676696184, 676696226,
676696244, 676696250, 676696252, 676696254, 676696286, 676696302, 676696308, 676696312, 676696322, 676696336, 676696338, 676696342, 676696352, 676696354, 676696378, 676696392, 676696396, 676696436, 676696478, 676696488, 676696496, 676696502, 676696506, 676696518, 676696520,
676696538, 676696544, 676696550, 676696570, 676696588, 676696626, 676696630, 676696632, 676696674, 676696690, 676696698, 676696734, 676696746, 676696758, 676696770, 676696792, 676696804, 676696834, 676696860, 676696862, 676696914, 676696918, 676696928, 676696958, 676696980,
676696998, 676697000, 676697012, 676697034, 676697098, 676697102, 676697124, 676697168, 676697170, 676697192, 676697204, 676697224, 676697226, 676697232, 676697256, 676697266, 676697290, 676697312, 676697322, 676697372, 676697384, 676697424, 676697426, 676697434, 676697462,
676697472, 676697480, 676697536, 676697598, 676697600, 676697620, 676697646, 676697648, 676697654, 676697660, 676697680, 676697696, 676697700, 676697744, 676697754, 676697770, 676697790, 676697798, 676697806, 676697808, 676697816, 676697878, 676697890, 676697926, 676697934,
676697962, 676697994, 676698014, 676698016, 676698026, 676698038, 676698044, 676698068, 676698078, 676698082, 676698084, 676698120, 676698122, 676698152, 676698156, 676698192, 676698214, 676698222, 676698228, 676698234, 676698246, 676698248, 676698252, 676698256, 676698288,
676698344, 676698352, 676698356, 676698362, 676698404, 676698464, 676698468, 676698500, 676698546, 676698560, 676698598, 676698608, 676698632, 676698638, 676698640, 676698654, 676698662, 676698664, 676698666, 676698686, 676698696, 676698702, 676698704, 676698714, 676698740,
676698742, 676698748, 676698806, 676698822, 676698846, 676698850, 676698854, 676698876, 676698888, 676698892, 676698908, 676698928, 676698988, 676699010, 676699014, 676699134, 676699142, 676699146, 676699162, 676699172, 676699178, 676699192, 676699232, 676699236, 676699254,
676699272, 676699274, 676699304, 676699316, 676699332, 676699342, 676699346, 676699374, 676699402, 676699464, 676699472, 676699490, 676699508, 676699534, 676699556, 676699568, 676699576, 676699590, 676699600, 676699660, 676699702, 676699704, 676699712, 676699730, 676699738,
676699762, 676699774, 676699782, 676699784, 676699804, 676699820, 676699836, 676699842, 676699880, 676699882, 676699886, 676699892, 676699894, 676699916, 676699938, 676699944, 676699988, 676700018, 676700086, 676700092, 676700116, 676700118, 676700142, 676700146, 676700152,
676700188, 676700200, 676700234, 676700242, 676700266, 676700272, 676700290, 676700292, 676700322, 676700324, 676700326, 676700332, 676700342, 676700346, 676700372, 676700390, 676700396, 676700414, 676700428, 676700432, 676700436, 676700466, 676700494, 676700510, 676700522,
676700544, 676700592, 676700618, 676700620, 676700622, 676700664, 676700670, 676700674, 676700676, 676700688, 676700690, 676700714, 676700718, 676700722, 676700726, 676700754, 676700756, 676700762, 676700780, 676700786, 676700824, 676700858, 676700890, 676700900, 676700924,
676700932, 676700958, 676700992, 676701000, 676701010, 676701046, 676701048, 676701050, 676701058, 676701102, 676701124, 676701134, 676701146, 676701154, 676701182, 676701184, 676701194, 676701208, 676701214, 676701228, 676701234, 676701252, 676701266, 676701268, 676701282,
676701314, 676701316, 676701358, 676701370, 676701408, 676701426, 676701428, 676701430, 676701442, 676701458, 676701472, 676701480, 676701560, 676701586, 676701616, 676701620, 676701622, 676701624, 676701636, 676701638, 676701640, 676701654, 676701662, 676701674, 676701686,
676701696, 676701704, 676701706, 676701724, 676701736, 676701766, 676701768, 676701798, 676701814, 676701840, 676701842, 676701854, 676701874, 676701904, 676701928, 676701944, 676701960, 676701964, 676701970, 676701998, 676702014, 676702022, 676702030, 676702044, 676702066,
676702070, 676702102, 676702128, 676702182, 676702192, 676702228, 676702236, 676702250, 676702272, 676702276, 676702320, 676702326, 676702342, 676702344, 676702354, 676702394, 676702400, 676702454, 676702456, 676702476, 676702482, 676702500, 676702514, 676702530, 676702540,
676702562, 676702584, 676702598, 676702620, 676702642, 676702652, 676702660, 676702680, 676702682, 676702702, 676702748, 676702752, 676702836, 676702852, 676702876, 676702884, 676702890, 676702892, 676702904, 676702906, 676702910, 676702914, 676702924, 676702962, 676702984,
676702990, 676702994, 676703020, 676703044, 676703048, 676703052, 676703114, 676703126, 676703136, 676703138, 676703208, 676703212, 676703216, 676703226, 676703236, 676703238, 676703240, 676703248, 676703252, 676703258, 676703274, 676703296, 676703314, 676703336, 676703344,
676703346, 676703352, 676703376, 676703382, 676703396, 676703400, 676703402, 676703414, 676703472, 676703490, 676703516, 676703524, 676703528, 676703548, 676703566, 676703568, 676703576, 676703598, 676703628, 676703630, 676703638, 676703644, 676703664, 676703672, 676703674,
676703706, 676703720, 676703722, 676703728, 676703734, 676703764, 676703776, 676703780, 676703792, 676703802, 676703822, 676703848, 676703874, 676703882, 676703894, 676703898, 676703902, 676703926, 676703946, 676703952, 676703958, 676703966, 676703984, 676704002, 676704004,
676704014, 676704022, 676704036, 676704042, 676704070, 676704082, 676704084, 676704088, 676704136, 676704144, 676704160, 676704180, 676704198, 676704250, 676704262, 676704266, 676704286, 676704340, 676704356, 676704392, 676704426, 676704436, 676704442, 676704452, 676704462,
676704464, 676704482, 676704500, 676704516, 676704522, 676704534, 676704570, 676704574, 676704626, 676704636, 676704646, 676704652, 676704658, 676704664, 676704670, 676704674, 676704682, 676704694, 676704698, 676704700, 676704712, 676704714, 676704718, 676704730, 676704738,
676704746, 676704750, 676704786, 676704788, 676704790, 676704798, 676704800, 676704824, 676704840, 676704842, 676704868, 676704884, 676704888, 676704894, 676704910, 676704914, 676704922, 676704948, 676704956, 676704962, 676704988, 676705008, 676705012, 676705016, 676705036,
676705044, 676705062, 676705064, 676705096, 676705098, 676705102, 676705134, 676705152, 676705156, 676705190, 676705224, 676705246, 676705258, 676705278, 676705280, 676705310, 676705312, 676705332, 676705340, 676705360, 676705380, 676705400, 676705402, 676705408, 676705416,
676705428, 676705430, 676705434, 676705448, 676705462, 676705464, 676705500, 676705520, 676705544, 676705564, 676705566, 676705600, 676705614, 676705634, 676705648, 676705656, 676705684, 676705724, 676705730, 676705734, 676705758, 676705762, 676705766, 676705778, 676705796,
676705806, 676705834, 676705870, 676705888, 676705890, 676705892, 676705900, 676705918, 676705926, 676705928, 676705932, 676705936, 676705954, 676705970, 676705982, 676705992, 676705998, 676706024, 676706032, 676706046, 676706048, 676706050, 676706052, 676706060, 676706082,
676706086, 676706108, 676706112, 676706118, 676706124, 676706144, 676706160, 676706162, 676706164, 676706174, 676706206, 676706218, 676706220, 676706226, 676706232, 676706238, 676706244, 676706274, 676706286, 676706324, 676706332, 676706340, 676706348, 676706360, 676706368,
676706378, 676706400, 676706404, 676706412, 676706456, 676706458, 676706462, 676706476, 676706480, 676706490, 676706504, 676706534, 676706554, 676706564, 676706568, 676706578, 676706612, 676706614, 676706710, 676706740, 676706742, 676706750, 676706754, 676706762, 676706774,
676706778, 676706780, 676706822, 676706826, 676706832, 676706844, 676706846, 676706872, 676706890, 676706906, 676706912, 676706916, 676706924, 676706928, 676706932, 676706940, 676706982, 676706990, 676706998, 676707000, 676707004, 676707006, 676707020, 676707052, 676707074,
676707086, 676707106, 676707110, 676707112, 676707114, 676707126, 676707128, 676707142, 676707156, 676707172, 676707182, 676707198, 676707216, 676707234, 676707256, 676707278, 676707298, 676707306, 676707346, 676707356, 676707358, 676707380, 676707392, 676707404, 676707412,
676707426, 676707450, 676707454, 676707480, 676707482, 676707484, 676707498, 676707502, 676707506, 676707508, 676707516, 676707520, 676707536, 676707538, 676707550, 676707562, 676707586, 676707590, 676707620, 676707630, 676707636, 676707638, 676707642, 676707662, 676707668,
676707674, 676707696, 676707710, 676707720, 676707726, 676707732, 676707740, 676707766, 676707772, 676707780, 676707792, 676707814, 676707852, 676707854, 676707864, 676707902, 676707904, 676707914, 676707918, 676707924, 676707936, 676707946, 676707948, 676707958, 676707980,
676707988, 676707990, 676708006, 676708016, 676708020, 676708030, 676708042, 676708078, 676708096, 676708100, 676708120, 676708154, 676708160, 676708168, 676708180, 676708232, 676708264, 676708268, 676708332, 676708348, 676708350, 676708384, 676708412, 676708422, 676708426,
676708442, 676708512, 676708520, 676708522, 676708524, 676708532, 676708554, 676708564, 676708566, 676708568, 676708574, 676708580, 676708608, 676708644, 676708646, 676708686, 676708708, 676708710, 676708718, 676708720, 676708796, 676708810, 676708836, 676708838, 676708840,
676708850, 676708858, 676708866, 676708900, 676708910, 676708924, 676708926, 676708928, 676708940, 676708942, 676708948, 676708956, 676708974, 676708976, 676709000, 676709008, 676709016, 676709024, 676709048, 676709062, 676709064, 676709068, 676709076, 676709084, 676709086,
676709100, 676709122, 676709132, 676709142, 676709156, 676709164, 676709178, 676709180, 676709184, 676709204, 676709238, 676709260, 676709272, 676709278, 676709288, 676709294, 676709308, 676709316, 676709320, 676709322, 676709324, 676709332, 676709338, 676709354, 676709358,
676709362, 676709386, 676709402, 676709442, 676709446, 676709450, 676709482, 676709494, 676709522, 676709570, 676709592, 676709594, 676709618, 676709626, 676709674, 676709720, 676709774, 676709780, 676709792, 676709804, 676709828, 676709844, 676709852, 676709874, 676709892,
676709896, 676709956, 676709962, 676709976, 676709986, 676709988, 676710006, 676710020, 676710054, 676710082, 676710098, 676710124, 676710126, 676710130, 676710150, 676710152, 676710154, 676710156, 676710158, 676710170, 676710194, 676710196, 676710206, 676710216, 676710224,
676710252, 676710258, 676710268, 676710274, 676710278, 676710306, 676710310, 676710312, 676710344, 676710346, 676710348, 676710358, 676710360, 676710438, 676710444, 676710460, 676710486, 676710502, 676710514, 676710524, 676710534, 676710538, 676710568, 676710576, 676710666,
676710682, 676710692, 676710720, 676710722, 676710724, 676710728, 676710748, 676710816, 676710866, 676710870, 676710876, 676710882, 676710900, 676710934, 676710960, 676710974, 676710998, 676711022, 676711050, 676711064, 676711076, 676711080, 676711090, 676711092, 676711096,
676711112, 676711154, 676711156, 676711160, 676711166, 676711176, 676711192, 676711232, 676711252, 676711286, 676711314, 676711350, 676711358, 676711362, 676711374, 676711390, 676711410, 676711416, 676711430, 676711432, 676711470, 676711478, 676711496, 676711510, 676711518,
676711528, 676711530, 676711546, 676711552, 676711556, 676711572, 676711574, 676711592, 676711636, 676711638, 676711640, 676711650, 676711672, 676711684, 676711690, 676711724, 676711744, 676711746, 676711748, 676711760, 676711766, 676711794, 676711802, 676711806, 676711820,
676711854, 676711878, 676711894, 676711896, 676711906, 676711914, 676711916, 676711926, 676711932, 676711942, 676711956, 676711968, 676711994, 676712024, 676712028, 676712038, 676712046, 676712086, 676712088, 676712090, 676712100, 676712108, 676712138, 676712142, 676712160,
676712180, 676712184, 676712186, 676712206, 676712208, 676712234, 676712236, 676712246, 676712250, 676712258, 676712260, 676712270, 676712288, 676712290, 676712306, 676712318, 676712336, 676712360, 676712412, 676712414, 676712428, 676712436, 676712486, 676712488, 676712492,
676712506, 676712514, 676712532, 676712534, 676712570, 676712580, 676712602, 676712610, 676712646, 676712650, 676712680, 676712684, 676712686, 676712726, 676712728, 676712732, 676712734, 676712774, 676712786, 676712792, 676712824, 676712828, 676712844, 676712862, 676712906,
676712914, 676712922, 676712926, 676712928, 676712944, 676712998, 676713002, 676713010, 676713030, 676713076, 676713088, 676713090, 676713092, 676713150, 676713174, 676713208, 676713210, 676713222, 676713248, 676713266, 676713272, 676713274, 676713288, 676713332, 676713334,
676713372, 676713376, 676713446, 676713456, 676713462, 676713470, 676713496, 676713512, 676713544, 676713548, 676713582, 676713592, 676713598, 676713602, 676713670, 676713676, 676713696, 676713700, 676713702, 676713724, 676713730, 676713746, 676713794, 676713796, 676713802,
676713812, 676713836, 676713842, 676713848, 676713850, 676713856, 676713858, 676713922, 676713926, 676713932, 676713952, 676713990, 676714006, 676714008, 676714016, 676714044, 676714064, 676714080, 676714120, 676714130, 676714192, 676714216, 676714222, 676714224, 676714238,
676714246, 676714270, 676714278, 676714338, 676714430, 676714434, 676714484, 676714496, 676714510, 676714536, 676714550, 676714552, 676714574, 676714580, 676714584, 676714612, 676714618, 676714666, 676714668, 676714670, 676714672, 676714716, 676714746, 676714768, 676714774,
676714776, 676714846, 676714852, 676714860, 676714946, 676714964, 676714966, 676715026, 676715030, 676715066, 676715072, 676715084, 676715110, 676715114, 676715122, 676715124, 676715130, 676715134, 676715144, 676715194, 676715214, 676715218, 676715226, 676715232, 676715244,
676715262, 676715266, 676715280, 676715292, 676715356, 676715396, 676715402, 676715428, 676715430, 676715438, 676715452, 676715486, 676715498, 676715508, 676715518, 676715540, 676715556, 676715598, 676715620, 676715640, 676715672, 676715688, 676715704, 676715736, 676715748,
676715752, 676715790, 676715822, 676715824, 676715832, 676715844, 676715848, 676715850, 676715894, 676715898, 676715900, 676715906, 676715948, 676715954, 676715958, 676715968, 676715976, 676715990, 676716010, 676716040, 676716044, 676716052, 676716086, 676716114, 676716118,
676716126, 676716164, 676716172, 676716202, 676716204, 676716222, 676716244, 676716252, 676716272, 676716288, 676716290, 676716292, 676716304, 676716314, 676716316, 676716332, 676716358, 676716366, 676716380, 676716396, 676716398, 676716402, 676716422, 676716436, 676716460,
676716478, 676716498, 676716534, 676716544, 676716566, 676716578, 676716588, 676716590, 676716598, 676716600, 676716634, 676716668, 676716712, 676716718, 676716754, 676716784, 676716794, 676716812, 676716818, 676716822, 676716824, 676716856, 676716866, 676716878, 676716914,
676716918, 676716924, 676716928, 676716954, 676716960, 676716976, 676716994, 676717076, 676717082, 676717102, 676717112, 676717126, 676717128, 676717140, 676717178, 676717198, 676717214, 676717240, 676717258, 676717266, 676717268, 676717292, 676717364, 676717428, 676717438,
676717444, 676717484, 676717498, 676717520, 676717522, 676717534, 676717550, 676717570, 676717588, 676717608, 676717612, 676717616, 676717628, 676717642, 676717646, 676717650, 676717658, 676717664, 676717704, 676717714, 676717734, 676717764, 676717834, 676717844, 676717846,
676717870, 676717876, 676717888, 676717918, 676717962, 676717966, 676718002, 676718006, 676718016, 676718020, 676718034, 676718048, 676718052, 676718098, 676718108, 676718134, 676718140, 676718156, 676718216, 676718232, 676718238, 676718260, 676718272, 676718288, 676718312,
676718320, 676718334, 676718358, 676718360, 676718372, 676718384, 676718420, 676718446, 676718450, 676718518, 676718566, 676718602, 676718608, 676718618, 676718636, 676718638, 676718652, 676718660, 676718682, 676718702, 676718716, 676718718, 676718724, 676718730, 676718748,
676718760, 676718768, 676718802, 676718804, 676718812, 676718824, 676718826, 676718836, 676718860, 676718870, 676718898, 676718912, 676718960, 676718968, 676718988, 676718990, 676719012, 676719016, 676719030, 676719114, 676719116, 676719118, 676719122, 676719126, 676719144,
676719184, 676719200, 676719202, 676719216, 676719228, 676719240, 676719260, 676719262, 676719274, 676719284, 676719294, 676719334, 676719340, 676719350, 676719354, 676719356, 676719360, 676719382, 676719386, 676719394, 676719420, 676719436, 676719438, 676719452, 676719462,
676719482, 676719486, 676719522, 676719542, 676719544, 676719546, 676719562, 676719570, 676719646, 676719670, 676719672, 676719674, 676719680, 676719684, 676719708, 676719718, 676719724, 676719730, 676719732, 676719742, 676719746, 676719756, 676719766, 676719768, 676719772,
676719848, 676719852, 676719908, 676719910, 676719918, 676719950, 676719952, 676719970, 676719982, 676719990, 676719992, 676720018, 676720026, 676720068, 676720072, 676720078, 676720128, 676720156, 676720174, 676720192, 676720240, 676720248, 676720254, 676720278, 676720288,
676720320, 676720324, 676720348, 676720374, 676720376, 676720380, 676720386, 676720390, 676720428, 676720454, 676720466, 676720468, 676720506, 676720520, 676720522, 676720526, 676720534, 676720542, 676720556, 676720560, 676720584, 676720586, 676720616, 676720622, 676720624,
676720626, 676720652, 676720654, 676720660, 676720682, 676720710, 676720730, 676720750, 676720752, 676720758, 676720790, 676720810, 676720814, 676720842, 676720868, 676720884, 676720892, 676720900, 676720908, 676720952, 676720958, 676720984, 676720998, 676721000, 676721004,
676721040, 676721090, 676721092, 676721098, 676721116, 676721120, 676721150, 676721192, 676721202, 676721204, 676721206, 676721208, 676721304, 676721306, 676721324, 676721344, 676721356, 676721368, 676721402, 676721434, 676721444, 676721454, 676721486, 676721500, 676721502,
676721514, 676721518, 676721524, 676721532, 676721544, 676721560, 676721564, 676721606, 676721650, 676721654, 676721670, 676721672, 676721692, 676721708, 676721754, 676721784, 676721792, 676721800, 676721840, 676721842, 676721852, 676721856, 676721884, 676721888, 676721910,
676721918, 676721938, 676721958, 676721966, 676721968, 676721972, 676721980, 676721982, 676721994, 676722012, 676722022, 676722102, 676722106, 676722110, 676722130, 676722140, 676722144, 676722148, 676722188, 676722194, 676722204, 676722208, 676722234, 676722240, 676722250,
676722258, 676722262, 676722282, 676722300, 676722302, 676722330, 676722350, 676722402, 676722416, 676722418, 676722488, 676722494, 676722568, 676722608, 676722616, 676722626, 676722636, 676722704, 676722714, 676722732, 676722734, 676722790, 676722844, 676722854, 676722856,
676722864, 676722878, 676722880, 676722884, 676722892, 676722894, 676722908, 676722950, 676722982, 676723000, 676723002, 676723020, 676723022, 676723034, 676723044, 676723096, 676723100, 676723116, 676723130, 676723136, 676723248, 676723252, 676723254, 676723268, 676723312,
676723320, 676723336, 676723340, 676723374, 676723388, 676723400, 676723422, 676723448, 676723460, 676723466, 676723468, 676723488, 676723492, 676723510, 676723514, 676723530, 676723542, 676723568, 676723574, 676723614, 676723616, 676723656, 676723660, 676723674, 676723700,
676723760, 676723766, 676723794, 676723798, 676723800, 676723804, 676723816, 676723818, 676723820, 676723828, 676723894, 676723908, 676723910, 676723924, 676723946, 676723948, 676723958, 676723974, 676723976, 676723984, 676724024, 676724032, 676724052, 676724054, 676724068,
676724088, 676724092, 676724112, 676724114, 676724120, 676724128, 676724178, 676724194, 676724218, 676724220, 676724238, 676724246, 676724250, 676724252, 676724260, 676724268, 676724274, 676724296, 676724298, 676724302, 676724304, 676724336, 676724354, 676724382, 676724394,
676724408, 676724414, 676724422, 676724486, 676724522, 676724548, 676724578, 676724582, 676724614, 676724618, 676724634, 676724658, 676724706, 676724714, 676724718, 676724722, 676724778, 676724780, 676724782, 676724814, 676724828, 676724830, 676724844, 676724846, 676724854,
676724918, 676724950, 676724964, 676724984, 676725002, 676725018, 676725030, 676725032, 676725036, 676725038, 676725046, 676725048, 676725066, 676725068, 676725108, 676725144, 676725156, 676725196, 676725198, 676725202, 676725238, 676725252, 676725300, 676725334, 676725348,
676725350, 676725352, 676725356, 676725368, 676725392, 676725404, 676725438, 676725444, 676725490, 676725498, 676725500, 676725518, 676725546, 676725560, 676725564, 676725572, 676725592, 676725612, 676725624, 676725636, 676725690, 676725694, 676725702, 676725722, 676725786,
676725800, 676725816, 676725884, 676725892, 676725896, 676725910, 676725942, 676725966, 676725968, 676725972, 676725988, 676726008, 676726024, 676726042, 676726048, 676726078, 676726098, 676726116, 676726124, 676726126, 676726150, 676726166, 676726198, 676726248, 676726278,
676726324, 676726336, 676726406, 676726432, 676726442, 676726448, 676726456, 676726492, 676726500, 676726504, 676726510, 676726518, 676726530, 676726548, 676726550, 676726566, 676726570, 676726608, 676726616, 676726620, 676726628, 676726642, 676726660, 676726662, 676726666
